Isoprenoid biosynthesis in Paenisporosarcina cavernae K2R23-3

Genome GCF_003595195.1 (Bacilli); 9 of 18 orthologous groups present.

- GlpA, Glycerol-3-phosphate dehydrogenase (COG0578; EC 1.1.5.3): D3873_RS05260 (WP_119883057.1, 549 aa)
  a quinone + sn-glycerol 3-phosphate = dihydroxyacetone phosphate + a quinol
- GpsA, Glycerol-3-phosphate dehydrogenase (COG0240; EC 1.1.1.94): D3873_RS05580 (WP_119884485.1, 341 aa)
  (1) sn-glycerol 3-phosphate + NAD(+) = dihydroxyacetone phosphate + NADH + H(+). (2) sn-glycerol 3-phosphate + NADP(+) = dihydroxyacetone phosphate + NADPH + H(+)
- Dxr, 1-deoxy-D-xylulose 5-phosphate reductoisomerase (COG0743; EC 1.1.1.267): D3873_RS05030 (WP_119883014.1, 382 aa)
  2-C-methyl-D-erythritol 4-phosphate + NADP(+) = 1-deoxy-D-xylulose 5-phosphate + NADPH + H(+)
- IspA, Geranylgeranyl pyrophosphate synthase (COG0142; EC 2.5.1.10): D3873_RS05625 (WP_119883127.1, 324 aa), D3873_RS06440 (WP_238473749.1, 294 aa)
  isopentenyl diphosphate + (2E)-geranyl diphosphate = (2E,6E)-farnesyl diphosphate + diphosphate
- IspD, 2-C-methyl-D-erythritol 4-phosphate cytidylyltransferase (COG1211; EC 2.7.7.60): D3873_RS12690 (WP_119884350.1, 229 aa)
  2-C-methyl-D-erythritol 4-phosphate + CTP + H(+) = 4-CDP-2-C-methyl-D-erythritol + diphosphate
- IspE, 4-diphosphocytidyl-2-C-methyl-D-erythritol 2-phosphate synthase (COG1947; EC 2.7.1.148): D3873_RS13135 (WP_119884564.1, 288 aa)
  4-CDP-2-C-methyl-D-erythritol + ATP = 4-CDP-2-C-methyl-D-erythritol 2-phosphate + ADP + H(+)
- IspF, 2-C-methyl-D-erythritol 2,4-cyclodiphosphate synthase (COG0245; EC 4.6.1.12): D3873_RS12685 (WP_119884349.1, 161 aa)
  4-CDP-2-C-methyl-D-erythritol 2-phosphate = 2-C-methyl-D-erythritol 2,4-cyclic diphosphate + CMP
- IspG, 4-hydroxy-3-methylbut-2-enyl diphosphate synthase IspG/GcpE (COG0821; EC 1.17.7.1;EC 1.17.7.3): D3873_RS06710 (WP_205536293.1, 367 aa)
  (2E)-4-hydroxy-3-methylbut-2-enyl diphosphate + 2 oxidized [2Fe-2S]-[ferredoxin] + H2O = 2-C-methyl-D-erythritol 2,4-cyclic diphosphate + 2 reduced [2Fe-2S]-[ferredoxin] + H(+); (2E)-4-hydroxy-3-methylbut-2-enyl diphosphate + oxidized [flavodoxin] + H2O + 2 H(+) = 2-C-methyl-D-erythritol 2,4-cyclic diphosphate + reduced [flavodoxin]
- IspH, 4-Hydroxy-3-methylbut-2-enyl diphosphate reductase IspH (COG0761; EC 1.17.7.4): D3873_RS06755 (WP_119883337.1, 325 aa)
  (1) isopentenyl diphosphate + 2 oxidized [2Fe-2S]-[ferredoxin] + H2O = (2E)-4-hydroxy-3-methylbut-2-enyl diphosphate + 2 reduced [2Fe-2S]-[ferredoxin] + 2 H(+). (2) dimethylallyl diphosphate + 2 oxidized [2Fe-2S]-[ferredoxin] + H2O = (2E)-4-hydroxy-3-methylbut-2-enyl diphosphate + 2 reduced [2Fe-2S]-[ferredoxin] + 2 H(+)
Not found in this genome: DAK1 (COG2376), GldA (COG0371), PksG (COG3425), HMG1 (COG1257), ERG12 (COG1577), ERG8 (COG3890), MVD1 (COG3407), Idi (COG1443), LldD (COG1304)
